Cysteine and methionine metabolism - Gemella morbillorum
KEGG pathway gmo00270
Organism: Gemella morbillorum (Prokaryotes > Bacteria > Bacilli > Gemella)
The steps and any description are KEGG's general ones. This genome's genes are matched to them by orthology.
Class: Metabolism > Amino acid metabolism

Methionine biosynthesis, aspartate => homoserine => methionine (module M00017, complete in this genome)
1. L-Aspartate => 4-Phospho-L-aspartate. ATP + L-Aspartate <=> ADP + 4-Phospho-L-aspartate (R00480, EC 2.7.2.4). Catalysed by aspartate kinase: thrA (NCTC11323_00300).
2. 4-Phospho-L-aspartate => L-Aspartate 4-semialdehyde. L-Aspartate 4-semialdehyde + Orthophosphate + NADP+ <=> 4-Phospho-L-aspartate + NADPH + H+ (R02291, EC 1.2.1.11). Catalysed by aspartate-semialdehyde dehydrogenase: asd (NCTC11323_00296).
3. L-Aspartate 4-semialdehyde <=> L-Homoserine. L-Homoserine + NAD+ <=> L-Aspartate 4-semialdehyde + NADH + H+ (R01773, EC 1.1.1.3). Catalysed by homoserine dehydrogenase: hom (NCTC11323_00299). Alternatively: L-Homoserine + NADP+ <=> L-Aspartate 4-semialdehyde + NADPH + H+ (R01775, EC 1.1.1.3). Catalysed by homoserine dehydrogenase: hom.
4. L-Homoserine <=> O-Succinyl-L-homoserine. Succinyl-CoA + L-Homoserine <=> CoA + O-Succinyl-L-homoserine (R01777, EC 2.3.1.46). Catalysed by homoserine O-succinyltransferase/O-acetyltransferase: metA (NCTC11323_00275).
5. O-Succinyl-L-homoserine => L-Cystathionine. O-Succinyl-L-homoserine + L-Cysteine <=> L-Cystathionine + Succinate (R03260, EC 2.5.1.48). Catalysed by cystathionine gamma-synthase: metI_2 (NCTC11323_01051).
6. From the product of step 3: L-Homoserine => O-Phospho-L-homoserine. ATP + L-Homoserine <=> ADP + O-Phospho-L-homoserine (R01771, EC 2.7.1.39). Catalysed by homoserine kinase: thrB (NCTC11323_00297).
7. O-Phospho-L-homoserine => L-Cystathionine. Reaction R13363. No gene is listed for this step.
8. L-Cystathionine => L-Homocysteine. L-Cystathionine + H2O <=> L-Homocysteine + Ammonia + Pyruvate (R01286, EC 4.4.1.13). Catalysed by cysteine-S-conjugate beta-lyase: patB (NCTC11323_01050).
9. L-Homocysteine => L-Methionine. 5-Methyltetrahydrofolate + L-Homocysteine <=> Tetrahydrofolate + L-Methionine (R00946, EC 2.1.1.13). Catalysed by methionine synthase / methylenetetrahydrofolate reductase (NADH): metH (NCTC11323_01386). Alternatively: 5-Methyltetrahydropteroyltri-L-glutamate + L-Homocysteine <=> Tetrahydropteroyltri-L-glutamate + L-Methionine (R04405, EC 2.1.1.14). Catalysed by 5-methyltetrahydropteroyltriglutamate--homocysteine methyltransferase: metE_2 (NCTC11323_01148), metE_3 (NCTC11323_01385).

Cysteine biosynthesis, serine => cysteine (module M00021, complete in this genome)
1. L-Serine <=> O-Acetyl-L-serine. L-Serine + Acetyl-CoA <=> O-Acetyl-L-serine + CoA (R00586, EC 2.3.1.30). Catalysed by serine O-acetyltransferase: cysE (NCTC11323_00219).
2. O-Acetyl-L-serine + Hydrogen sulfide => L-Cysteine. O-Acetyl-L-serine + Hydrogen sulfide <=> L-Cysteine + Acetate (R00897, EC 2.5.1.47). Catalysed by cysteine synthase: cysK (NCTC11323_00218).

Cysteine biosynthesis, methionine => cysteine (module M00609, partly present)
1. L-Methionine => S-Adenosyl-L-methionine. Orthophosphate + Diphosphate + S-Adenosyl-L-methionine <=> ATP + L-Methionine + H2O (R00177, EC 2.5.1.6). Catalysed by S-adenosylmethionine synthetase: metK (NCTC11323_00395), NCTC11323_01304.
2. S-Adenosyl-L-methionine => S-Adenosyl-L-homocysteine. Reaction R10404. No gene is listed for this step.
3. S-Adenosyl-L-homocysteine => S-Ribosyl-L-homocysteine. S-Adenosyl-L-homocysteine + H2O <=> S-Ribosyl-L-homocysteine + Adenine (R00194, EC 3.2.2.9). Catalysed by adenosylhomocysteine nucleosidase: mtnN (NCTC11323_01414).
4. S-Ribosyl-L-homocysteine => L-Homocysteine. S-Ribosyl-L-homocysteine <=> (S)-4,5-Dihydroxypentane-2,3-dione + L-Homocysteine (R01291, EC 4.4.1.21). Catalysed by S-ribosylhomocysteine lyase: luxS (NCTC11323_00593).
5. L-Homocysteine => L-Cystathionine. Reaction R10305. No gene is listed for this step.
6. L-Cystathionine <=> L-Cysteine. Reaction R01001. No gene is listed for this step.

Further reactions
* 5'-Methylthioadenosine => 5-Methylthio-D-ribose. 5'-Methylthioadenosine + H2O <=> Adenine + 5-Methylthio-D-ribose (R01401, EC 3.2.2.9). Catalysed by adenosylhomocysteine nucleosidase: mtnN.
* 5'-Methylthioadenosine => S-Methyl-5-thio-D-ribose 1-phosphate. 5'-Methylthioadenosine + Orthophosphate <=> Adenine + S-Methyl-5-thio-D-ribose 1-phosphate (R01402, EC 2.4.2.28). Catalysed by purine-nucleoside/S-methyl-5'-thioadenosine phosphorylase / adenosine deaminase: NCTC11323_00103.
* 4-Methylthio-2-oxobutanoic acid <=> L-Methionine. L-Glutamine + 4-Methylthio-2-oxobutanoic acid <=> 2-Oxoglutaramate + L-Methionine (R12507, EC 2.6.1.117). Catalysed by L-glutamine---4-(methylsulfanyl)-2-oxobutanoate aminotransferase: dapL (NCTC11323_00544).
* S-Adenosyl-L-methionine => S-Adenosyl-L-homocysteine. S-Adenosyl-L-methionine + DNA cytosine <=> S-Adenosyl-L-homocysteine + 5-Methylcytosine in DNA (R04858, EC 2.1.1.37). Catalysed by DNA (cytosine-5)-methyltransferase 1: haeIIIM_1 (NCTC11323_00777), haeIIIM_2 (NCTC11323_00780), hhaIM (NCTC11323_01302).
* Methanethiol => L-Methionine. O-Acetyl-L-homoserine + Methanethiol <=> L-Methionine + Acetate (R00651, EC 2.5.1.49). Catalysed by O-acetylhomoserine (thiol)-lyase: mccB (NCTC11323_00486).
* L-Homoserine => O-Acetyl-L-homoserine. Acetyl-CoA + L-Homoserine <=> CoA + O-Acetyl-L-homoserine (R01776, EC 2.3.1.31). Catalysed by homoserine O-succinyltransferase/O-acetyltransferase: metA.
* O-Acetyl-L-homoserine => L-Homocysteine. O-Acetyl-L-homoserine + Hydrogen sulfide <=> L-Homocysteine + Acetate (R01287, EC 2.5.1.49). Catalysed by O-acetylhomoserine (thiol)-lyase: mccB.
* O-Acetyl-L-homoserine => L-Homocysteine. O-Acetyl-L-homoserine + Thiosulfate + Thioredoxin + H+ <=> L-Homocysteine + Sulfite + Thioredoxin disulfide + Acetate (R02026). Catalysed by cystathionine gamma-synthase: metI_2; O-acetylhomoserine (thiol)-lyase: mccB.
* O-Acetyl-L-homoserine => L-Cystathionine. O-Acetyl-L-homoserine + L-Cysteine <=> L-Cystathionine + Acetate (R03217, EC 2.5.1.48). Catalysed by cystathionine gamma-synthase: metI_2.
* O-Succinyl-L-homoserine => 2-Oxobutanoate. O-Succinyl-L-homoserine + H2O <=> 2-Oxobutanoate + Succinate + Ammonia (R00999, EC 2.5.1.48). Catalysed by cystathionine gamma-synthase: metI_2.
* 2-Oxobutanoate <=> (S)-2-Aminobutanoate. (S)-2-Aminobutanoate + 2-Oxoglutarate <=> 2-Oxobutanoate + L-Glutamate (R10991, EC 2.6.1.42). Catalysed by branched-chain amino acid aminotransferase: ilvK (NCTC11323_00707).
* O-Succinyl-L-homoserine => L-Homocysteine. O-Succinyl-L-homoserine + Hydrogen sulfide <=> L-Homocysteine + Succinate (R01288, EC 2.5.1.48). Catalysed by cystathionine gamma-synthase: metI_2.
* L-Cysteine <=> Pyruvate. L-Cysteine + H2O <=> Hydrogen sulfide + Pyruvate + Ammonia (R00782, EC 4.4.1.13). Catalysed by cysteine-S-conjugate beta-lyase: patB.
* 3-Sulfino-L-alanine => 3-Sulfinylpyruvate. 3-Sulfino-L-alanine + 2-Oxoglutarate <=> 3-Sulfinylpyruvate + L-Glutamate (R02619, EC 2.6.1.1). Catalysed by aspartate aminotransferase: patA (NCTC11323_00845).
* Mercaptopyruvate => 3-Mercaptolactate. 3-Mercaptolactate + NAD+ <=> Mercaptopyruvate + NADH + H+ (R03104, EC 1.1.1.27). Catalysed by L-lactate dehydrogenase: ldh (NCTC11323_00004).
* Mercaptopyruvate => Pyruvate. Mercaptopyruvate + Thioredoxin <=> Hydrogen sulfide + Pyruvate + Thioredoxin disulfide (R03105, EC 2.8.1.2). Catalysed by thiosulfate/3-mercaptopyruvate sulfurtransferase: cysA1 (NCTC11323_01216).
* L-Cysteine <=> Mercaptopyruvate. L-Cysteine + 2-Oxoglutarate <=> Mercaptopyruvate + Glutamate (R00896, EC 2.6.1.1). Catalysed by aspartate aminotransferase: patA.
* L-Cysteate <=> 3-Sulfopyruvate. L-Cysteate + 2-Oxoglutarate <=> 3-Sulfopyruvate + L-Glutamate (R02433, EC 2.6.1.1). Catalysed by aspartate aminotransferase: patA.
* L-Cystine => Thiocysteine. L-Cystine + H2O <=> Pyruvate + Ammonia + Thiocysteine (R02408, EC 4.4.1.13). Catalysed by cysteine-S-conjugate beta-lyase: patB.
* L-Serine => Dehydroalanine. L-Serine <=> Dehydroalanine + H2O (R00590, EC 4.3.1.17). Catalysed by L-serine dehydratase: sdhB (NCTC11323_00690), sdhA (NCTC11323_00691).
* O-Phospho-L-serine => L-Cysteine. O-Phospho-L-serine + Hydrogen sulfide <=> L-Cysteine + Orthophosphate (R07274, EC 2.5.1.47). Catalysed by cysteine synthase: cysK.
* L-Methionine S-oxide => L-Methionine. L-Methionine + Thioredoxin disulfide + H2O <=> L-Methionine S-oxide + Thioredoxin (R02025, EC 1.8.4.14). Catalysed by L-methionine (R)-S-oxide reductase: msrC (NCTC11323_00958).

Modules complete in this genome
* Cysteine biosynthesis, serine => cysteine (M00021)
* Methionine biosynthesis, aspartate => homoserine => methionine (M00017)
